Organism: Methylomonas denitrificans. Proteins placed by automatic annotation (unreviewed entries).

Sub-pathway: 7,8-diaminononanoate from 8-amino-7-oxononanoate (SAM route)
Step 1 of 1: adenosylmethionine--8-amino-7-oxononanoate transaminase (EC 2.6.1.62). Genes: bioA (JT25_013025, A0A126T5Q4)
  (8S)-8-amino-7-oxononanoate + S-adenosyl-L-methionine = S-adenosyl-4-methylsulfanyl-2-oxobutanoate + (7R,8S)-7,8-diammoniononanoate [RHEA:16861]

Sub-pathway: biotin from 7,8-diaminononanoate
Step 1 of 2: dethiobiotin synthase (EC 6.3.3.3). Genes: bioD (JT25_000385, A0A140E3I2)
  (7R,8S)-7,8-diammoniononanoate + CO2 + ATP = (4R,5S)-dethiobiotin + ADP + phosphate + 3 H(+) [RHEA:15805]
Step 2 of 2: biotin synthase (EC 2.8.1.6). Genes: bioB (JT25_000405, A0A140E3I6)
  (4R,5S)-dethiobiotin + (sulfur carrier)-SH + 2 reduced [2Fe-2S]-[ferredoxin] + 2 S-adenosyl-L-methionine = (sulfur carrier)-H + biotin + 2 5'-deoxyadenosine + 2 L-methionine + 2 oxidized [2Fe-2S]-[ferredoxin] [RHEA:22060]

Not placed at a step:
Member: malonyl-[acyl-carrier protein] O-methyltransferase (EC 2.1.1.197). Genes: bioC (JT25_000390, A0A140E3I3)
  malonyl-[ACP] + S-adenosyl-L-methionine = malonyl-[ACP] methyl ester + S-adenosyl-L-homocysteine [RHEA:17105]
Member: 8-amino-7-oxononanoate synthase (EC 2.3.1.47). Genes: bioF (JT25_000400, A0A140E3I5)
  6-carboxyhexanoyl-[ACP] + L-alanine + H(+) = (8S)-8-amino-7-oxononanoate + holo-[ACP] + CO2 [RHEA:42288]

Pathway: biotin biosynthesis (cofactor biosynthesis) in Methylomonas denitrificans.
